Thiamine metabolism in Streptococcus symci
Subsystem of 2588991.3 (emmamglass/ProbioticsAndWomensHealth), a genome-scale metabolic model of Streptococcus symci. It holds 9 reactions and 12 genes.
The model file names no subsystems; reactions are grouped by the subsystem or pathway that their identifiers have in BiGG, VMH, KEGG or MetaCyc, so a group may be only a fragment of its pathway.
The model names genes by KEGG entries, such as sgw:D7D53_01880. These are probably homologs, not this organism's own genes.

1. Thiamin Hydrolase, EC 3.5.99.2
   Toxopyrimidine + 4-Methyl-5--2-hydroxyethyl-thiazole → H2O + Thiamin  (cytosol)
   Genes: sgw:D7D53_01880 or spd:SPD_0622

2. Thiamine Pyrophosphokinase, EC 2.7.6.2
   ATP + Thiamin ⇌ AMP + TPP + H+  (cytosol)
   Genes: std:SPPN_10165

3. Thiamin Diphosphate Phosphohydrolase, EC 3.6.1.15
   TPP + H2O ⇌ Phosphate + H+ + Thiamine phosphate  (cytosol)
   Genes: ert:EUR_27860 or psuu:Psuf_007680 or snt:SPT_1963

4. Rxnqt-4191.D, EC 3.1.3.-, 3.1.3.100, 3.1.3.2
   Thiamine phosphate + H2O → Thiamin + Phosphate + H+  (cytosol)
   Genes: ert:EUR_27860 or psuu:Psuf_007680 or snt:SPT_1963

5. ATP:thiamine phosphotransferase, EC 2.7.1.89
   ADP + Thiamine phosphate → ATP + Thiamin  (cytosol)
   Genes: pia:PI2015_0657

6. Tmp-Ppase, EC 2.5.1.3
   4-Methyl-5--2-phosphoethyl-thiazole + 4-Amino-2-methyl-5-diphosphomethylpyrimidine + H+ ⇌ PPi + Thiamine phosphate  (cytosol)
   Genes: std:SPPN_03665 or sgw:D7D53_01895

7. Hydroxyethylthiazole Kinase, EC 2.7.1.50
   ATP + 4-Methyl-5--2-hydroxyethyl-thiazole ⇌ ADP + H+ + 4-Methyl-5--2-phosphoethyl-thiazole  (cytosol)
   Genes: snu:SPNA45_01055 or spr:spr0629

8. Hydroxymethylpyrimidine Kinase (Phosphorylating), EC 2.7.1.49
   ATP + Toxopyrimidine ⇌ ADP + H+ + 4-Amino-5-phosphomethyl-2-methylpyrimidine  (cytosol)
   Genes: std:SPPN_03705

9. Hydroxymethylpyrimidine Phosphokinase, EC 2.7.4.7
   4-Amino-5-phosphomethyl-2-methylpyrimidine + ATP ⇌ ADP + 4-Amino-2-methyl-5-diphosphomethylpyrimidine  (cytosol)
   Genes: std:SPPN_03705